Organism: Daucus carota
Source: MapMan bin assignment (PLAZA 5.0)

Genes assigned to this bin (1):
- DCAR_011907

MapMan bin: DNA damage response > homologous recombination repair (HR) > BRCC DNA-damage response complex > component RAD51
Identifier: 14.3.2.4
Parent bin: DNA damage response > homologous recombination repair (HR) > BRCC DNA-damage response complex
